# Photosynthesis > calvin cycle > ribulose-1,5-bisphosphat carboxylase/oxygenase (RuBisCo) activity > RuBisCo assembly > assembly factor (RbcX)

Organism: Trochodendron aralioides
Source: MapMan bin assignment (PLAZA 5.0)

Genes assigned to this bin (3):
- TAR627G0466
- TAR633G1481
- TAR636G2753

Identifier: 1.2.1.2.4
Parent bin: Photosynthesis > calvin cycle > ribulose-1,5-bisphosphat carboxylase/oxygenase (RuBisCo) activity > RuBisCo assembly
